A KEGG organism pathway
Organism: Congregibacter variabilis (Prokaryotes > Bacteria > other Gammaproteobacteria > Congregibacter)
Projected from a reference pathway through KEGG orthologs, so not all of it need apply to this organism.

[Reaction sequence 1 (genes listed for only part of it)]
Step 1: L-Leucine <=> 4-Methyl-2-oxopentanoate. L-Leucine + 2-Oxoglutarate <=> 4-Methyl-2-oxopentanoate + L-Glutamate (R01090, EC 2.6.1.42). Catalysed by branched-chain amino acid aminotransferase: R0135_08350, R0135_12090.
Step 2: 4-Methyl-2-oxopentanoate + Enzyme N6-(lipoyl)lysine => [Dihydrolipoyllysine-residue (2-methylpropanoyl)transferase] S-(3-methylbutanoyl)dihydrolipoyllysine. Reaction R07601 then R07602. No gene is listed for this step.
Step 3: [Dihydrolipoyllysine-residue (2-methylpropanoyl)transferase] S-(3-methylbutanoyl)dihydrolipoyllysine => 3-Methylbutanoyl-CoA + Enzyme N6-(dihydrolipoyl)lysine. Reaction R04097. No gene is listed for this step.
Step 4: Enzyme N6-(dihydrolipoyl)lysine => Enzyme N6-(lipoyl)lysine. Enzyme N6-(dihydrolipoyl)lysine + NAD+ <=> Enzyme N6-(lipoyl)lysine + NADH + H+ (R07618, EC 1.8.1.4). Catalysed by dihydrolipoyl dehydrogenase: lpdA (R0135_02270).
Step 5: From the product of step 3: 3-Methylbutanoyl-CoA => 3-Methylcrotonyl-CoA. 3-Methylbutanoyl-CoA + FAD <=> 3-Methylcrotonyl-CoA + FADH2 (R04095, EC 1.3.8.4, 1.3.8.7). Catalysed by acyl-CoA dehydrogenase: R0135_05070, R0135_08090, R0135_08800, R0135_16005; isovaleryl-CoA dehydrogenase: R0135_15590.
Step 6: 3-Methylcrotonyl-CoA => 3-Methylglutaconyl-CoA. ATP + 3-Methylcrotonyl-CoA + HCO3- <=> ADP + Orthophosphate + 3-Methylglutaconyl-CoA (R04138, EC 6.4.1.4). Catalysed by 3-methylcrotonyl-CoA carboxylase alpha subunit: R0135_15575; 3-methylcrotonyl-CoA carboxylase beta subunit: R0135_15585.
Step 7: 3-Methylglutaconyl-CoA <=> (S)-3-Hydroxy-3-methylglutaryl-CoA. (S)-3-Hydroxy-3-methylglutaryl-CoA <=> 3-Methylglutaconyl-CoA + H2O (R02085, EC 4.2.1.18). Catalysed by methylglutaconyl-CoA hydratase: R0135_15580.
Step 8: (S)-3-Hydroxy-3-methylglutaryl-CoA => Acetoacetate. (S)-3-Hydroxy-3-methylglutaryl-CoA <=> Acetyl-CoA + Acetoacetate (R01360, EC 4.1.3.4). Catalysed by hydroxymethylglutaryl-CoA lyase: R0135_00130, R0135_15570.

[Reaction sequence 2 (genes listed for only part of it)]
Step 1: Propanoyl-CoA => (S)-Methylmalonyl-CoA. Reaction R01859. No gene is listed for this step.
Step 2: (S)-Methylmalonyl-CoA <=> (R)-Methylmalonyl-CoA. (R)-Methylmalonyl-CoA <=> (S)-Methylmalonyl-CoA (R02765, EC 5.1.99.1). Catalysed by methylmalonyl-CoA/ethylmalonyl-CoA epimerase: mce (R0135_02565).
Step 3: (R)-Methylmalonyl-CoA <=> Succinyl-CoA (R00833, EC 5.4.99.2). Catalysed by methylmalonyl-CoA mutase: scpA (R0135_02570); methylmalonyl-CoA mutase, N-terminal domain: R0135_16420; methylmalonyl-CoA mutase, C-terminal domain: R0135_16425.

[Further reactions]
* L-Leucine <=> 4-Methyl-2-oxopentanoate. L-Leucine + H2O + NAD+ <=> 4-Methyl-2-oxopentanoate + Ammonia + NADH + H+ (R01088, EC 1.4.1.9). Catalysed by leucine dehydrogenase: R0135_17450.
* (S)-2-Methylbutanoyl-CoA => 2-Methylbut-2-enoyl-CoA. (S)-2-Methylbutanoyl-CoA + Acceptor <=> 2-Methylbut-2-enoyl-CoA + Reduced acceptor (R03172, EC 1.3.8.7). Catalysed by acyl-CoA dehydrogenase: R0135_05070, R0135_08090, R0135_08800, R0135_16005.
* 2-Methylbut-2-enoyl-CoA => (2S,3S)-3-Hydroxy-2-methylbutanoyl-CoA. (2S,3S)-3-Hydroxy-2-methylbutanoyl-CoA <=> 2-Methylbut-2-enoyl-CoA + H2O (R04204, EC 4.2.1.17). Catalysed by 3-hydroxyacyl-CoA dehydrogenase / enoyl-CoA hydratase / 3-hydroxybutyryl-CoA epimerase: R0135_00335; 3-hydroxyacyl-CoA dehydrogenase / enoyl-CoA hydratase / 3-hydroxybutyryl-CoA epimerase / enoyl-CoA isomerase: fadB (R0135_09395).
* (2S,3S)-3-Hydroxy-2-methylbutanoyl-CoA <=> 2-Methylacetoacetyl-CoA. (2S,3S)-3-Hydroxy-2-methylbutanoyl-CoA + NAD+ <=> 2-Methylacetoacetyl-CoA + NADH + H+ (R04203, EC 1.1.1.35). Catalysed by 3-hydroxyacyl-CoA dehydrogenase / enoyl-CoA hydratase / 3-hydroxybutyryl-CoA epimerase: R0135_00335; 3-hydroxyacyl-CoA dehydrogenase / enoyl-CoA hydratase / 3-hydroxybutyryl-CoA epimerase / enoyl-CoA isomerase: fadB.
* 2-Methylacetoacetyl-CoA => Propanoyl-CoA + Acetyl-CoA. Propanoyl-CoA + Acetyl-CoA <=> CoA + 2-Methylacetoacetyl-CoA (R00927, EC 2.3.1.16). Catalysed by acetyl-CoA acyltransferase: R0135_08785, fadA (R0135_09400).
* Acetyl-CoA <=> Acetoacetyl-CoA. 2 Acetyl-CoA <=> CoA + Acetoacetyl-CoA (R00238, EC 2.3.1.16, 2.3.1.9). Catalysed by acetyl-CoA C-acetyltransferase: R0135_00330, R0135_03970, R0135_04435, R0135_05075, R0135_11080, R0135_11085; acetyl-CoA acyltransferase: R0135_08785, fadA.
* 2-Methylpropanoyl-CoA => 2-Methylprop-2-enoyl-CoA. 2-Methylpropanoyl-CoA + Acceptor <=> 2-Methylprop-2-enoyl-CoA + Reduced acceptor (R02661, EC 1.3.8.7). Catalysed by acyl-CoA dehydrogenase: R0135_05070, R0135_08090, R0135_08800, R0135_16005.
* 2-Methylprop-2-enoyl-CoA => (S)-3-Hydroxyisobutyryl-CoA. 2-Methylprop-2-enoyl-CoA + H2O <=> (S)-3-Hydroxyisobutyryl-CoA (R04224, EC 4.2.1.17). Catalysed by 3-hydroxyacyl-CoA dehydrogenase / enoyl-CoA hydratase / 3-hydroxybutyryl-CoA epimerase: R0135_00335; 3-hydroxyacyl-CoA dehydrogenase / enoyl-CoA hydratase / 3-hydroxybutyryl-CoA epimerase / enoyl-CoA isomerase: fadB.
* (S)-3-Hydroxyisobutyrate <=> (S)-Methylmalonate semialdehyde. (S)-3-Hydroxyisobutyrate + NAD+ <=> (S)-Methylmalonate semialdehyde + NADH + H+ (R05066, EC 1.1.1.31). Catalysed by 3-hydroxyisobutyrate dehydrogenase: mmsB (R0135_10935).
* (S)-Methylmalonate semialdehyde => Methylmalonate. (S)-Methylmalonate semialdehyde + NAD+ + H2O <=> Methylmalonate + NADH + H+ (R03869, EC 1.2.1.3). Catalysed by aldehyde dehydrogenase (NAD+): R0135_01945.
* Methylmalonate => (R)-Methylmalonyl-CoA. Methylmalonate + CoA + ATP <=> (R)-Methylmalonyl-CoA + AMP + Diphosphate (R03383, EC 6.2.1.-). Catalysed by malonyl-CoA/methylmalonyl-CoA synthetase: R0135_04855.
* 3-Methylcrotonyl-CoA <=> 3-Hydroxyisovaleryl-CoA. 3-Hydroxyisovaleryl-CoA <=> 3-Methylcrotonyl-CoA + H2O (R04137, EC 4.2.1.17). Catalysed by 3-hydroxyacyl-CoA dehydrogenase / enoyl-CoA hydratase / 3-hydroxybutyryl-CoA epimerase: R0135_00335; 3-hydroxyacyl-CoA dehydrogenase / enoyl-CoA hydratase / 3-hydroxybutyryl-CoA epimerase / enoyl-CoA isomerase: fadB.
* Acetoacetate <=> Acetoacetyl-CoA. Succinyl-CoA + Acetoacetate <=> Succinate + Acetoacetyl-CoA (R00410, EC 2.8.3.5). Catalysed by 3-oxoacid CoA-transferase subunit A: R0135_08320; 3-oxoacid CoA-transferase subunit B: R0135_08315.
* L-Valine <=> 3-Methyl-2-oxobutanoic acid. L-Valine + 2-Oxoglutarate <=> 3-Methyl-2-oxobutanoic acid + L-Glutamate (R01214, EC 2.6.1.42). Catalysed by branched-chain amino acid aminotransferase: R0135_08350, R0135_12090.
* L-Valine <=> 3-Methyl-2-oxobutanoic acid. L-Valine + H2O + NAD+ <=> 3-Methyl-2-oxobutanoic acid + Ammonia + NADH + H+ (R01434, EC 1.4.1.9). Catalysed by leucine dehydrogenase: R0135_17450.
* 2-Methyl-3-oxopropanoate => Propanoyl-CoA. 2-Methyl-3-oxopropanoate + CoA + NAD+ <=> Propanoyl-CoA + CO2 + NADH + H+ (R00922, EC 1.2.1.27). Catalysed by malonate-semialdehyde dehydrogenase (acetylating) / methylmalonate-semialdehyde dehydrogenase: R0135_10955.
* L-Isoleucine <=> (S)-3-Methyl-2-oxopentanoic acid. L-Isoleucine + 2-Oxoglutarate <=> (S)-3-Methyl-2-oxopentanoic acid + L-Glutamate (R02199, EC 2.6.1.42). Catalysed by branched-chain amino acid aminotransferase: R0135_08350, R0135_12090.
* L-3-Aminoisobutanoate <=> (S)-Methylmalonate semialdehyde. L-Alanine + (S)-Methylmalonate semialdehyde <=> Pyruvate + L-3-Aminoisobutanoate (R04187, EC 2.6.1.18). Catalysed by beta-alanine--pyruvate transaminase: R0135_08990.

Name of this pathway: Valine, leucine and isoleucine degradation - Congregibacter variabilis
KEGG pathway cvb00280
Class: Metabolism > Amino acid metabolism
